A KEGG organism pathway
Organism: Pseudomonas umsongensis (Prokaryotes > Bacteria > other Gammaproteobacteria > Pseudomonas)
Genes are placed on KEGG's reference pathway by orthology. The organism may not use every step.
Only part of this genome's gene assignments is listed here.

Reaction sequence 1 (genes listed for only part of it)
1) Triacylglycerol => 1,2-Diacyl-sn-glycerol. Triacylglycerol + H2O <=> 1,2-Diacyl-sn-glycerol + Fatty acid (R02250, EC 3.1.1.3). Catalysed by triacylglycerol lipase: HGP31_03125, HGP31_16955.
2) 1,2-Diacyl-sn-glycerol => 1-Acylglycerol. 1,2-Diacyl-sn-glycerol + H2O <=> 1-Acylglycerol + Fatty acid (R02687, EC 3.1.1.3). Catalysed by triacylglycerol lipase: HGP31_03125, HGP31_16955.
3) 1-Acylglycerol => Glycerol. Reaction R01351.

Further reactions
* sn-Glycerol 3-phosphate => 1-Acyl-sn-glycerol 3-phosphate. sn-Glycerol 3-phosphate + Acyl-CoA <=> 1-Acyl-sn-glycerol 3-phosphate + CoA (R00851, EC 2.3.1.15). Catalysed by glycerol-3-phosphate O-acyltransferase: plsB (HGP31_05850).
* 1-Acyl-sn-glycerol 3-phosphate => Phosphatidate. Phosphatidate + CoA <=> 1-Acyl-sn-glycerol 3-phosphate + Acyl-CoA (R02241, EC 2.3.1.51). Catalysed by 1-acyl-sn-glycerol-3-phosphate acyltransferase: HGP31_00635, HGP31_23010.
* Glycerol => sn-Glycerol 3-phosphate. ATP + Glycerol <=> ADP + sn-Glycerol 3-phosphate (R00847, EC 2.7.1.30). Catalysed by glycerol kinase: glpK (HGP31_25470).
* Acyl phosphate + sn-Glycerol 3-phosphate => 1-Acyl-sn-glycerol 3-phosphate. Acyl phosphate + sn-Glycerol 3-phosphate <=> 1-Acyl-sn-glycerol 3-phosphate + Orthophosphate (R12241, EC 2.3.1.275). Catalysed by acyl phosphate:glycerol-3-phosphate acyltransferase: plsY (HGP31_28550).
* 1,2-Diacyl-sn-glycerol => Phosphatidate. ATP + 1,2-Diacyl-sn-glycerol <=> ADP + Phosphatidate (R02240, EC 2.7.1.107). Catalysed by diacylglycerol kinase (ATP): HGP31_06155.
* D-Glyceraldehyde <=> D-Glycerate. D-Glyceraldehyde + NAD+ + H2O <=> D-Glycerate + NADH + H+ (R01752, EC 1.2.1.3). Catalysed by aldehyde dehydrogenase (NAD+): HGP31_12860, HGP31_15800, HGP31_15865, HGP31_19150.
* D-Glycerate => 2-Phospho-D-glycerate. D-Glycerate + ATP <=> 2-Phospho-D-glycerate + ADP (R08572, EC 2.7.1.165). Catalysed by glycerate 2-kinase: HGP31_16610; glycerate 2-kinase: HGP31_08500.
* Acyl-[acyl-carrier protein] => Acyl phosphate. Acyl-[acyl-carrier protein] + Orthophosphate <=> Acyl phosphate + Acyl-carrier protein (R12240, EC 2.3.1.274). Catalysed by phosphate acyltransferase: plsX (HGP31_23940).

Name of this pathway: Glycerolipid metabolism - Pseudomonas umsongensis
KEGG pathway pum00561
Class: Metabolism > Lipid metabolism
